Organism: Spirodela polyrhiza
Source: MapMan bin assignment (MapMan store resource 545)

Genes assigned to this bin (1):
- spipo8g0060000

MapMan bin: Protein translocation > chloroplast > thylakoid membrane Tat translocation system > component cpTatC
Identifier: 23.1.6.3
Parent bin: Protein translocation > chloroplast > thylakoid membrane Tat translocation system
